MapMan bin: Protein homeostasis > protein quality control > Hsp90 chaperone system > chaperone (Hsp90)
Species: Triticum dicoccoides
Database: MapMan bin assignment (PLAZA 5.0)
Identifier: 19.1.6.1
Parent bin: Protein homeostasis > protein quality control > Hsp90 chaperone system

Genes assigned to this bin (11):
LOC119300617 LOC119301997 LOC119307947 LOC119310397 LOC119310744 LOC119329636 LOC119336656 LOC119361852 TRIDC2AG003590 TRIDC5AG039220 TRIDC7AG074030
